Organism: Physcomitrium patens
Source: MapMan bin assignment (MapMan store resource 542)

Genes assigned to this bin (8):
pp3c4_6230v3.1, pp3c12_24710v3.1, pp3c4_6260v3.1, pp3c10_17080v3.1, pp3c12_24760v3.1, pp3c3_33440v3.1, pp3c3_33410v3.1, pp3c10_17070v3.1

MapMan bin: Cytoskeleton organisation > microfilament network > actin filament protein
Identifier: 20.2.1
Parent bin: Cytoskeleton organisation > microfilament network
